Autophagy - animal - Camponotus floridanus (Florida carpenter ant)
KEGG pathway cfo04140
Organism: Camponotus floridanus (Florida carpenter ant) (Eukaryotes > Animals > Insects > Hymenoptera)
Derived from the reference map by orthology, which does not show that the pathway is active here.
Class: Cellular Processes > Transport and catabolism

[Interactions and regulation (reference wiring, genes placed by orthology)]
- Ilp3 group (Ilp3, Ilp1, 105252710 [INS], 105255165 [INS], 112637902 [INS], 112638354 [INS], 112638377 [INS], 112638378 [INS], 112638379 [INS], 112638381 [INS], 112638382 [INS], 112639387 [INS]) activates chico.
- Ilp3 group indirectly activates Ras85D/Ras64B/105257128 [MRAS].
- chico activates Pi3K92E/Pi3K21B.
- Pi3K92E/Pi3K21B activates Phosphatidylinositol-3,4,5-trisphosphate by phosphorylation.
- Phosphatidylinositol-3,4,5-trisphosphate activates Pdk1.
- Pdk1 activates Akt by phosphorylation.
- Akt inhibits the complex of gig + Tsc1 by phosphorylation.
- The complex of gig + Tsc1 inhibits Rheb.
- Rheb activates the complex of raptor + Tor + PRAS40 + Lst8.
- The complex of raptor + Tor + PRAS40 + Lst8 activates Tap42/105259423 [IGBP1] and 105253503 [RPS6KB]/105253504 [RPS6KB].
- The complex of raptor + Tor + PRAS40 + Lst8 inhibits Atg1 and Atg13 by phosphorylation.
- 105253503 [RPS6KB]/105253504 [RPS6KB] indirectly inhibits chico.
- Tap42/105259423 [IGBP1] activates mts.
- mts inhibits Atg1 by dephosphorylation.
- Atg1 activates Atg2, Atg17, Atg13, Atg6 and 105258237 [AMBRA1] by phosphorylation.
- Atg1 activates Atg14.
- Atg1 binds Atg101.
- Atg13 activates Atg9, Atg14 and 105253592 [VMP1].
- Atg13 binds Atg17 and Atg101.
- Atg17 activates Atg16.
- 105253592 [VMP1] activates Atg6.
- Atg6 activates 105251693 [NRBF2] and Pi3K59F.
- 105251693 [NRBF2] activates Pi3K59F.
- Pi3K59F activates 1-Phosphatidyl-D-myo-inositol by phosphorylation.
- Atg14 activates 105251693 [NRBF2].
- Atg14 binds Atg6.
- Atg2 binds Atg18a/105256460 [WDR45]/105257349 [WDR45].
- Atg18a/105256460 [WDR45]/105257349 [WDR45] activates Atg16.
- 105258237 [AMBRA1] activates Atg6 by phosphorylation.
- 105258237 [AMBRA1] activates 105257286 [TRAF6].
- 105257286 [TRAF6] activates Atg1 by ubiquitination.
- Ras85D/Ras64B/105257128 [MRAS] indirectly activates Pdk1.
- Pten inhibits Phosphatidylinositol-3,4,5-trisphosphate by dephosphorylation.
- Dsor1 activates rl by phosphorylation.
- rl activates the complex of gig + Tsc1 by phosphorylation.
- Rab8/Rab39 binds GDP.
- Rab8/Rab39 binds GTP.
- Rab8/Rab39 activates ref(2)P.
- sima indirectly activates BNIP3.
- BNIP3 inhibits Rheb and 105250488 [BCL2L1].
- 105250488 [BCL2L1] inhibits Atg6.
- The complex of RagA-B + RagC-D activates the complex of raptor + Tor + PRAS40 + Lst8.
- Lst8 binds Tor.
- Lkb1 activates AMPKalpha by phosphorylation.
- AMPKalpha activates the complex of gig + Tsc1 by phosphorylation.
- AMPKalpha inhibits raptor by phosphorylation.
- raptor binds Tor.
- 105257380 [CAMKK2] activates AMPKalpha by phosphorylation.
- 105256050 [MAP3K7] activates AMPKalpha by phosphorylation.
- Pka-C1/109610490 [PKA] inhibits AMPKalpha, Atg1, Atg13 and Atg8a/105250868 [MAP1LC] by phosphorylation.
- Pka-C1/109610490 [PKA] activates PRAS40 by phosphorylation.
- PRAS40 inhibits Tor and raptor.
- Itpr inhibits Atg6.
- TP53INP activates 105253592 [VMP1] and Atg8a/105250868 [MAP1LC].
- Syx17 activates Atg14.
- 105250233 [SUPT20H] activates Atg9.
- EndoB activates Uvrag and Atg9.
- Uvrag indirectly inhibits Atg14.
- Uvrag activates Rubicon and Atg6.
- Rubicon indirectly inhibits Pi3K59F.
- Ire1 indirectly activates bsk.
- bsk inhibits 105250488 [BCL2L1] by phosphorylation.
- Gcn2 activates eIF2alpha by phosphorylation.
- 105248856 [DAPK] activates Atg6 by phosphorylation.
- Dsp1 activates Atg6.
- Vps15 activates Pi3K59F.
- 105256703 [MTMR3_4] inhibits 1-Phosphatidyl-1D-myo-inositol 3-phosphate by dephosphorylation.
- 1-Phosphatidyl-1D-myo-inositol 3-phosphate activates Atg18a/105256460 [WDR45]/105257349 [WDR45] and 105253122 [ZFYVE1].
- EDTP inhibits 1-Phosphatidyl-1D-myo-inositol 3-phosphate by dephosphorylation.
- Atg7 activates Atg12 and Atg8a/105250868 [MAP1LC].
- Atg12 binds Atg5.
- Atg10 activates Atg12.
- Atg16 binds the complex of Atg5 + Atg12.
- The complex of Atg12 + Atg5 + Atg16 activates Atg3.
- The complex of Atg12 + Atg5 + Atg16 indirectly activates Atg8a/105250868 [MAP1LC].
- Atg3 activates Atg8a/105250868 [MAP1LC].
- Atg4a/Atg4b activates Atg8a/105250868 [MAP1LC].
- Phosphatidylethanolamine binds Atg8a/105250868 [MAP1LC].
- Atg8a/105250868 [MAP1LC] binds ref(2)P/bchs.
- ref(2)P/bchs binds RpL40 group (RpL40, RpS27A, Ubi-p63E, 105255223 [UBB_C]).
- Syx17 binds 105249630 [SNAP29]/105249688 [SNAP29].
- Ykt6 binds 105249630 [SNAP29]/105249688 [SNAP29].
- 105249630 [SNAP29]/105249688 [SNAP29] binds Syx7.
- Atg8a/105250868 [MAP1LC] binds Epg5, Plekhm1, Vps11 group (Vps11, Vps16A, dor, car, Vps39, lt), Bruce and Grasp65.
- Epg5 binds Rab7.
- Grasp65 binds 105255249 [LAMP1_2].
- Vps11 group binds Rab7.
- Plekhm1 binds Rab7.

[Genes]
- 105252710: insulin [K04526]
- 105255165: uncharacterized protein LOC105255165 [K04526]
- Ilp3 (105257206): LIRP isoform X1 [K04526]
- 112637902: LIRP-like [K04526]
- Ilp1 (112637903): LIRP [K04526]
- 112638354: LIRP-like [K04526]
- 112638377: insulin-like [K04526]
- 112638378: insulin-like isoform X1 [K04526]
- 112638379: LIRP-like [K04526]
- 112638381: LIRP-like [K04526]
- 112638382: uncharacterized protein LOC112638382 [K04526]
- 112639387: uncharacterized protein LOC112639387 [K04526]
- chico (105251794): insulin receptor substrate 1-B isoform X1 [K16172]
- Pi3K92E (105253109): phosphatidylinositol 4,5-bisphosphate 3-kinase catalytic subunit delta isoform [K00922; EC 2.7.1.153]
- Pi3K21B (105255336): uncharacterized protein LOC105255336 isoform X1 [K02649]
- Pdk1 (105258854): 3-phosphoinositide-dependent protein kinase 1 isoform X1 [K06276; EC 2.7.11.1]
- Akt (105251500): RAC-beta serine/threonine-protein kinase B [K04456; EC 2.7.11.1]
- Pten (105253074): phosphatidylinositol 3,4,5-trisphosphate 3-phosphatase and dual-specificity protein phosphatase PTEN isoform X1 [K01110; EC 3.1.3.16, 3.1.3.48, 3.1.3.67]
- Ras85D (105259246): GTPase HRas [K07827]
- 105257128: ras-related protein M-Ras [K07831]
- Ras64B (105248088): ras-like protein 2 isoform X1 [K07830]
- Dsor1 (105255739): dual specificity mitogen-activated protein kinase kinase dSOR1 [K04368; EC 2.7.12.2]
- rl (105258670): mitogen-activated protein kinase 1 [K04371; EC 2.7.11.24]
- sima (105254580): uncharacterized protein LOC105254580 isoform X1 [K08268]
- gig (105251025): tuberin [K07207]
- Tsc1 (105253445): hamartin [K07206]
- BNIP3 (105259482): BCL2/adenovirus E1B 19 kDa protein-interacting protein 3 [K15464]
- Rheb (105252603): GTP-binding protein Rheb homolog [K07208]
- raptor (105255545): regulatory-associated protein of mTOR isoform X1 [K07204]
- Tor (105256945): serine/threonine-protein kinase mTOR isoform X1 [K07203; EC 2.7.11.1]
- PRAS40 (105249652): uncharacterized protein LOC105249652 [K16184]
- Lst8 (105253018): target of rapamycin complex subunit lst8 [K08266]
- 105253503: ribosomal protein S6 kinase beta-1 [K04688; EC 2.7.11.1]
- 105253504: ribosomal protein S6 kinase beta-1 [K04688; EC 2.7.11.1]
- Tap42 (105256359): immunoglobulin-binding protein 1b [K17606]
- 105259423: immunoglobulin-binding protein 1 [K17606]
- mts (105257262): serine/threonine-protein phosphatase 2A catalytic subunit alpha isoform [K04382; EC 3.1.3.16]
- Atg1 (105257917): serine/threonine-protein kinase ULK2 isoform X1 [K08269; EC 2.7.11.1]
- Atg13 (105257359): autophagy-related protein 13 isoform X1 [K08331]
- Atg101 (105248965): autophagy-related protein 101 [K19730]
- Atg17 (105251674): RB1-inducible coiled-coil protein 1 isoform X2 [K17589]
- Atg2 (105255919): autophagy-related protein 2 homolog B [K17906]
- Atg18a (105254477): WD repeat domain phosphoinositide-interacting protein 2 isoform X3 [K17908]
- 105256460: WD repeat domain phosphoinositide-interacting protein 4 [K22991]
- 105257349: WD repeat domain phosphoinositide-interacting protein 3 [K22991]
- Atg9 (105252894): autophagy-related protein 9A [K17907]
- 105250233: transcription factor SPT20 homolog isoform X1 [K21245]
- Rab8 (105257665): ras-related protein Rab-8A isoform X1 [K07901]
- Rab39 (105249230): ras-related protein Rab-39B [K07925]
- ref(2)P (105248991): sequestosome-1 isoform X1 [K14381]
- IKKepsilon (105250722): inhibitor of nuclear factor kappa-B kinase subunit epsilon [K05410; EC 2.7.11.10]
- Rab1 (105259534): ras-related protein Rab-1A [K07874]
- RagA-B (105254403): ras-related GTP-binding protein A [K16185]
- RagC-D (105254599): ras-related GTP-binding protein C [K16186]
- Lkb1 (105253099): serine/threonine-protein kinase STK11 isoform X1 [K07298; EC 2.7.11.1]
- AMPKalpha (105252990): 5'-AMP-activated protein kinase catalytic subunit alpha-2 [K07198; EC 2.7.11.31]
- Pka-C1 (105249574): cAMP-dependent protein kinase catalytic subunit [K04345; EC 2.7.11.11]
- 109610490: cAMP-dependent protein kinase catalytic subunit-like [K04345; EC 2.7.11.11]
- bsk (105253069): stress-activated protein kinase JNK isoform X1 [K04440; EC 2.7.11.24]
- 105250488: bcl-2-like protein 1 [K04570]
- Atg6 (105252075): beclin-1-like protein isoform X1 [K08334]
- 105251693: nuclear receptor-binding factor 2 [K21246]
- Vps15 (105258125): phosphoinositide 3-kinase regulatory subunit 4 isoform X1 [K08333; EC 2.7.11.1]
- Pi3K59F (105258094): phosphatidylinositol 3-kinase catalytic subunit type 3 [K00914; EC 2.7.1.137]
- Atg14 (105259580): beclin 1-associated autophagy-related key regulator isoform X1 [K17889]
- 105258237: probable serine/threonine-protein kinase DDB_G0282963 isoform X1 [K17985]
- 105257286: TNF receptor-associated factor 6-A isoform X1 [K03175; EC 2.3.2.27]
- TP53INP (105250285): uncharacterized protein LOC105250285 [K21247]
- 105253592: vacuole membrane protein 1 [K21248]
- Syx17 (105248923): syntaxin-17 [K08491]
- Uvrag (105251267): UV radiation resistance associated protein isoform X1 [K21249]
- EndoB (105258442): endophilin-B1 isoform X1 [K11248]
- Rubicon (105254380): run domain Beclin-1-interacting and cysteine-rich domain-containing protein isoform X1 [K19330]
- 105257380: calcium/calmodulin-dependent protein kinase kinase 2 isoform X1 [K07359; EC 2.7.11.17]
- 105256050: mitogen-activated protein kinase kinase kinase 7 [K04427; EC 2.7.11.25]
- Ire1 (105250660): serine/threonine-protein kinase/endoribonuclease IRE1 isoform X1 [K08852; EC 2.7.11.1, 3.1.26.-]
- Itpr (105255588): inositol 1,4,5-trisphosphate receptor isoform X1 [K04958]
- 105248856: death-associated protein kinase 1-like isoform X1 [K08803; EC 2.7.11.1]
- Dsp1 (105259163): high mobility group protein DSP1 isoform X1 [K10802]
- Gcn2 (105250501): eIF-2-alpha kinase GCN2 [K16196; EC 2.7.11.1]
- eIF2alpha (105257899): eukaryotic translation initiation factor 2 subunit 1 isoform X1 [K03237]
- 105256703: myotubularin-related protein 3 isoform X1 [K18082; EC 3.1.3.48, 3.1.3.64, 3.1.3.95]
- EDTP (105255945): myotubularin-related protein 14 isoform X1 [K18086; EC 3.1.3.64, 3.1.3.95]
- 105253122: zinc finger FYVE domain-containing protein 1 isoform X1 [K17603]
- Atg12 (105256198): autophagy protein 12-like [K08336]
- Atg5 (105251575): autophagy protein 5 [K08339]
- Atg16 (105256678): autophagy-related protein 16-1 isoform X1 [K17890]
- Atg7 (105256347): ubiquitin-like modifier-activating enzyme atg7 [K08337]
- Atg10 (105253275): ubiquitin-like-conjugating enzyme ATG10 [K17888]
- Atg3 (105252816): ubiquitin-like-conjugating enzyme ATG3 [K08343]
- Atg8a (105256213): gamma-aminobutyric acid receptor-associated protein [K08341]
- 105250868: microtubule-associated proteins 1A/1B light chain 3A-like [K10435]
- Atg4a (105248882): cysteine protease ATG4B isoform X1 [K08342; EC 3.4.22.-]
- Atg4b (105254230): cysteine protease ATG4D isoform X1 [K08342; EC 3.4.22.-]
- bchs (105258356): WD repeat and FYVE domain-containing protein 3 [K22262]
- RpL40 (105252394): ubiquitin-60S ribosomal protein L40 [K02927]
- RpS27A (105255307): ubiquitin-40S ribosomal protein S27a [K02977]
- Ubi-p63E (105254295): polyubiquitin-A [K08770]
- 105255223: polyubiquitin [K08770]
- 105249630: synaptosomal-associated protein 29-like [K08509]
- 105249688: synaptosomal-associated protein 29-like [K08509]
- Ykt6 (105255996): synaptobrevin homolog YKT6 [K08516]
- Syx7 (105250282): syntaxin-12 [K08488]
- Epg5 (105247847): ectopic P granules protein 5 homolog isoform X1 [K23883]
- Plekhm1 (105251232): pleckstrin homology domain-containing family M member 1 [K23282]
- Vps11 (105250267): vacuolar protein sorting-associated protein 11 homolog isoform X2 [K20179]
- Vps16A (105248322): vacuolar protein sorting-associated protein 16 homolog [K20180]
- dor (105255664): vacuolar protein sorting-associated protein 18 homolog isoform X1 [K20181]
- car (105254288): vacuolar protein sorting-associated protein 33A [K20182]
- Vps39 (105255899): vam6/Vps39-like protein [K20183]
- lt (105250669): vacuolar protein sorting-associated protein 41 homolog [K20184]
- Bruce (105252915): baculoviral IAP repeat-containing protein 6 isoform X1 [K10586; EC 2.3.2.23]
- Grasp65 (105252019): Golgi reassembly-stacking protein 2 [K26797]
- Rab7 (105258904): ras-related protein rab7 [K07897; EC 3.6.5.2]
- 105255249: lysosome-associated membrane glycoprotein 1 [K06528]
- 105247753: lysosomal aspartic protease-like [K01379; EC 3.4.23.5]
- 105247754: lysosomal aspartic protease-like [K01379; EC 3.4.23.5]
- 105247755: lysosomal aspartic protease-like isoform X1 [K01379; EC 3.4.23.5]
- 105247767: lysosomal aspartic protease [K01379; EC 3.4.23.5]
- 105248148: aspartic proteinase A3-like [K01379; EC 3.4.23.5]
- 105248149: lysosomal aspartic protease-like isoform X1 [K01379; EC 3.4.23.5]
- 105248337: lysosomal aspartic protease [K01379; EC 3.4.23.5]
- 105248997: lysosomal aspartic protease isoform X1 [K01379; EC 3.4.23.5]
- 105250119: lysosomal aspartic protease isoform X1 [K01379; EC 3.4.23.5]
- 105251298: lysosomal aspartic protease isoform X1 [K01379; EC 3.4.23.5]
- 105252159: lysosomal aspartic protease-like [K01379; EC 3.4.23.5]
- 105252160: lysosomal aspartic protease-like [K01379; EC 3.4.23.5]
- 105252875: lysosomal aspartic protease [K01379; EC 3.4.23.5]
- 105254123: lysosomal aspartic protease-like [K01379; EC 3.4.23.5]
- 105254125: lysosomal aspartic protease-like isoform X1 [K01379; EC 3.4.23.5]
- 105254126: lysosomal aspartic protease-like [K01379; EC 3.4.23.5]
- 105255112: lysosomal aspartic protease-like [K01379; EC 3.4.23.5]
- 105255113: lysosomal aspartic protease [K01379; EC 3.4.23.5]
- 105255172: aspartic proteinase A3-like [K01379; EC 3.4.23.5]
- 105255173: lysosomal aspartic protease [K01379; EC 3.4.23.5]
- 105255320: lysosomal aspartic protease-like [K01379; EC 3.4.23.5]
- 105255526: lysosomal aspartic protease-like [K01379; EC 3.4.23.5]
- 105255527: lysosomal aspartic protease-like [K01379; EC 3.4.23.5]
- 105256040: lysosomal aspartic protease [K01379; EC 3.4.23.5]
- 105256303: lysosomal aspartic protease [K01379; EC 3.4.23.5]
- 105256508: lysosomal aspartic protease isoform X1 [K01379; EC 3.4.23.5]
- 105257479: lysosomal aspartic protease [K01379; EC 3.4.23.5]
- 105257594: lysosomal aspartic protease [K01379; EC 3.4.23.5]
- 105257595: lysosomal aspartic protease [K01379; EC 3.4.23.5]
- 105257692: pepsin A-5 [K01379; EC 3.4.23.5]
- 105257694: lysosomal aspartic protease [K01379; EC 3.4.23.5]
- 105257830: lysosomal aspartic protease [K01379; EC 3.4.23.5]
- 105257919: aspartic proteinase A3 [K01379; EC 3.4.23.5]
- 105258344: lysosomal aspartic protease isoform X2 [K01379; EC 3.4.23.5]
- 105258491: lysosomal aspartic protease-like [K01379; EC 3.4.23.5]
- 105258678: lysosomal aspartic protease isoform X1 [K01379; EC 3.4.23.5]
- 105259409: lysosomal aspartic protease [K01379; EC 3.4.23.5]
- 112637054: lysosomal aspartic protease-like isoform X1 [K01379; EC 3.4.23.5]
- 112637320: lysosomal aspartic protease-like [K01379; EC 3.4.23.5]
- 112637482: lysosomal aspartic protease-like isoform X1 [K01379; EC 3.4.23.5]
- 112637490: lysosomal aspartic protease-like isoform X1 [K01379; EC 3.4.23.5]
- 112637953: lysosomal aspartic protease-like isoform X1 [K01379; EC 3.4.23.5]
- 112637954: lysosomal aspartic protease-like [K01379; EC 3.4.23.5]
- 112637955: lysosomal aspartic protease-like [K01379; EC 3.4.23.5]
- 112637956: lysosomal aspartic protease-like isoform X1 [K01379; EC 3.4.23.5]
- 112637957: lysosomal aspartic protease-like [K01379; EC 3.4.23.5]
- 112637958: lysosomal aspartic protease-like [K01379; EC 3.4.23.5]
- 112637959: lysosomal aspartic protease-like [K01379; EC 3.4.23.5]
- 112638135: lysosomal aspartic protease-like [K01379; EC 3.4.23.5]
- 112638136: lysosomal aspartic protease-like isoform X1 [K01379; EC 3.4.23.5]
- 112638138: lysosomal aspartic protease-like [K01379; EC 3.4.23.5]
- 112638139: lysosomal aspartic protease-like isoform X1 [K01379; EC 3.4.23.5]
- 112638151: lysosomal aspartic protease-like [K01379; EC 3.4.23.5]
- 112638152: renin-like [K01379; EC 3.4.23.5]
- 112638154: lysosomal aspartic protease-like [K01379; EC 3.4.23.5]
- 112638155: lysosomal aspartic protease-like isoform X1 [K01379; EC 3.4.23.5]
- 112638156: lysosomal aspartic protease-like [K01379; EC 3.4.23.5]
- 112638157: lysosomal aspartic protease-like [K01379; EC 3.4.23.5]
- 112638633: lysosomal aspartic protease-like [K01379; EC 3.4.23.5]
- 112638662: lysosomal aspartic protease-like [K01379; EC 3.4.23.5]
- 112638666: lysosomal aspartic protease-like [K01379; EC 3.4.23.5]
- 112639245: lysosomal aspartic protease-like [K01379; EC 3.4.23.5]
- 112639466: cathepsin D-like [K01379; EC 3.4.23.5]
- 112639467: lysosomal aspartic protease-like [K01379; EC 3.4.23.5]
- 112639473: lysosomal aspartic protease-like [K01379; EC 3.4.23.5]
- 112639474: lysosomal aspartic protease-like isoform X1 [K01379; EC 3.4.23.5]
- 112639479: lysosomal aspartic protease-like [K01379; EC 3.4.23.5]
- 105254173: cathepsin L1 [K01365; EC 3.4.22.15]
- 105254176: cathepsin L1 [K01365; EC 3.4.22.15]
